Protein glycosylation in Manihot esculenta

Class: Protein modification. Proteins placed by automatic annotation (unreviewed entries).

Member: UDP-N-acetylglucosamine--dolichyl-phosphate N-acetylglucosaminephosphotransferase (EC 2.7.8.15). Genes: MANES_08G053600v8 (A0A2C9VDM4)
  a di-trans,poly-cis-dolichyl phosphate + UDP-N-acetyl-alpha-D-glucosamine = an N-acetyl-alpha-D-glucosaminyl-diphospho-di-trans,poly-cis-dolichol + UMP [RHEA:13289]
Member: dolichyl-phosphate beta-D-mannosyltransferase (EC 2.4.1.83). Genes: MANES_10G039800v8 (A0A251JYP2)
  a di-trans,poly-cis-dolichyl phosphate + GDP-alpha-D-mannose = a di-trans,poly-cis-dolichyl beta-D-mannosyl phosphate + GDP [RHEA:21184]
Member: dolichyl-diphosphooligosaccharide--protein glycotransferase (EC 2.4.99.18). Genes: MANES_02G220200v8 (A0A2C9WHK7)
  a di-trans,poly-cis-dolichyl diphosphooligosaccharide + L-asparaginyl-[protein] = N(4)-(oligosaccharide-(1->4)-N-acetyl-beta-D-glucosaminyl-(1->4)-N-acetyl-beta-D-glucosaminyl)-L-asparaginyl-[protein] + a di-trans,poly-cis-dolichyl diphosphate + H(+) [RHEA:22980]
Member: GDP-Man:Man1GlcNAc2-PP-dolichol alpha-1,3-mannosyltransferase (EC 2.4.1.132); GDP-Man:Man2GlcNAc2-PP-dolichol alpha-1,6-mannosyltransferase (EC 2.4.1.257). Genes: MANES_03G100400v8 (A0A2C9W8Q8)
  a beta-D-Man-(1->4)-beta-D-GlcNAc-(1->4)-alpha-D-GlcNAc-diphospho-di-trans,poly-cis-dolichol + GDP-alpha-D-mannose = an alpha-D-Man-(1->3)-beta-D-Man-(1->4)-beta-D-GlcNAc-(1->4)-alpha-D-GlcNAc-diphospho-di-trans,poly-cis-dolichol + GDP + H(+) [RHEA:29515]
  an alpha-D-Man-(1->3)-beta-D-Man-(1->4)-beta-D-GlcNAc-(1->4)-alpha-D-GlcNAc-diphospho-di-trans,poly-cis-dolichol + GDP-alpha-D-mannose = an alpha-D-Man-(1->3)-[alpha-D-Man-(1->6)]-beta-D-Man-(1->4)-beta-D-GlcNAc-(1->4)-alpha-D-GlcNAc-diphospho-di-trans,poly-cis-dolichol + GDP + H(+) [RHEA:29519]
Member: GDP-Man:Man3GlcNAc2-PP-dolichol alpha-1,2-mannosyltransferase (EC 2.4.1.131). Genes: MANES_07G131500v8 (A0A2C9VL41)
  an alpha-D-Man-(1->3)-[alpha-D-Man-(1->6)]-beta-D-Man-(1->4)-beta-D-GlcNAc-(1->4)-alpha-D-GlcNAc-diphospho-di-trans,poly-cis-dolichol + 2 GDP-alpha-D-mannose = an alpha-D-Man-(1->2)-alpha-D-Man-(1->2)-alpha-D-Man-(1->3)-[alpha-D-Man-(1->6)]-beta-D-Man-(1->4)-beta-D-GlcNAc-(1->4)-alpha-D-GlcNAc-diphospho-di-trans,poly-cis-dolichol + 2 GDP + 2 H(+) [RHEA:29523]
Member: ditrans,polycis-polyprenyl diphosphate synthase [(2E,6E)-farnesyl diphosphate specific] (EC 2.5.1.87). Genes: MANES_15G164800v8 (A0A251J754), MANES_17G099900v8 (A0A2C9U8C2)
  n isopentenyl diphosphate + (2E,6E)-farnesyl diphosphate = a di-trans,poly-cis-polyprenyl diphosphate + n diphosphate [RHEA:53008]
Other members. Genes: MANES_09G052300v8 (A0A251K4W4), MANES_05G057700v8 (A0A251KTQ7), MANES_04G058600v8 (A0A251LFU0), MANES_01G109700v8 (A0A251LQ21), MANES_18G003000v8 (A0A2C9TZF6), MANES_16G006600v8 (A0A2C9U7R2), MANES_16G080700v8 (A0A2C9U9M7), MANES_15G070900v8 (A0A2C9UDX9), MANES_15G092900v8 (A0A2C9UFG7), MANES_15G125500v8 (A0A2C9UFN0), MANES_15G148600v8 (A0A2C9UH44), MANES_14G019528v8 (A0A2C9UJT7), MANES_14G072900v8 (A0A2C9ULH5), MANES_14G151200v8 (A0A2C9ULX1), MANES_13G035300v8 (A0A2C9UNR9), MANES_13G069800v8 (A0A2C9UPS3), MANES_13G136200v8 (A0A2C9URR0), MANES_13G137300v8 (A0A2C9URT7), MANES_12G033700v8 (A0A2C9UTD1), MANES_12G074300v8 (A0A2C9UU58), MANES_10G121900v8 (A0A2C9V5M6), MANES_09G145400v8 (A0A2C9VAW0), MANES_08G028400v8 (A0A2C9VE77), MANES_08G142800v8 (A0A2C9VHV1), MANES_07G078000v8 (A0A2C9VJG2), MANES_07G099100v8 (A0A2C9VK15), MANES_06G087700v8 (A0A2C9VP34), MANES_06G098200v8 (A0A2C9VQZ7), MANES_05G095000v8 (A0A2C9VUQ9), MANES_05G102300v8 (A0A2C9VV04), MANES_05G125800v8 (A0A2C9VVR8), MANES_04G039400v8 (A0A2C9VZF5), MANES_04G064400v8 (A0A2C9W084), MANES_03G012800v8 (A0A2C9W3L3), MANES_03G102000v8 (A0A2C9W679), MANES_02G000800v8 (A0A2C9W9L7), MANES_02G012900v8 (A0A2C9W9U5), MANES_03G209300v8 (A0A2C9WAY6), MANES_02G192900v8 (A0A2C9WFQ6), MANES_02G158400v8 (A0A2C9WFU0), MANES_01G054800v8 (A0A2C9WI36), MANES_01G036300v8 (A0A2C9WIU3), MANES_01G091600v8 (A0A2C9WJB3), MANES_01G192900v8 (A0A2C9WNL8)
